Hexose metabolism in Shewanella halifaxensis HAW-EB4

Class: Carbohydrate metabolism. Proteins placed by automatic annotation (unreviewed entries).

Member: aldose 1-epimerase (EC 5.1.3.3). Genes: Shal_0664 (B0TSR4)
  alpha-D-glucose = beta-D-glucose [RHEA:10264]
